Selenocysteinyl-tRNA(Sec) biosynthesis in Achromobacter pulmonis

Class: Aminoacyl-tRNA biosynthesis. Proteins placed by automatic annotation (unreviewed entries).

Sub-pathway: L-seryl-tRNA(Sec) from L-serine and tRNA(Sec)
Step 1 of 1: serine--tRNA ligase (EC 6.1.1.11). Genes: serS (C1I89_19555, A0A2N8KF01)
  tRNA(Ser) + L-serine + ATP = L-seryl-tRNA(Ser) + AMP + diphosphate + H(+) [RHEA:12292]
  tRNA(Sec) + L-serine + ATP = L-seryl-tRNA(Sec) + AMP + diphosphate + H(+) [RHEA:42580]
Step 1 of 1: serine--tRNA ligase (EC 6.1.1.11). Genes: serS (LMG26788_02564, A0A6S7DA20)
  tRNA(Sec) + L-serine + ATP = L-seryl-tRNA(Sec) + AMP + diphosphate + H(+) [RHEA:42580]
  tRNA(Ser) + L-serine + ATP = L-seryl-tRNA(Ser) + AMP + diphosphate + H(+) [RHEA:12292]

Sub-pathway: selenocysteinyl-tRNA(Sec) from L-seryl-tRNA(Sec) (bacterial route)
Step 1 of 1: L-seryl-tRNA(Sec) selenium transferase (EC 2.9.1.1). Genes: selA (LMG26788_01088, A0A6S7DMX8)
  L-seryl-tRNA(Sec) + selenophosphate + H(+) = L-selenocysteinyl-tRNA(Sec) + phosphate [RHEA:22728]
